Protoheme biosynthesis in Zygosaccharomyces rouxii

Class: Porphyrin-containing compound metabolism. Proteins placed by automatic annotation (unreviewed entries).

Sub-pathway: protoheme from protoporphyrin-IX
Step 1 of 1: protoporphyrin ferrochelatase (EC 4.98.1.1). Genes: ZYRO0D14234g (C5DWE8)
  heme b + 2 H(+) = protoporphyrin IX + Fe(2+) [RHEA:22584]
